Glycolysis / Gluconeogenesis in Candidatus Phytoplasma australiense
Subsystem of KBase model GCF_000069925.1, a genome-scale metabolic model of Candidatus Phytoplasma australiense. It holds 12 reactions and 10 genes.
The model file names no subsystems; reactions are grouped by the subsystem or pathway that their identifiers have in BiGG, VMH, KEGG or MetaCyc, so a group may be only a fragment of its pathway.

- ATP + Pyruvate <=> ADP + Phosphoenolpyruvate + H+ in the cytosol. ATP:pyruvate 2-O-phosphotransferase (EC 2.7.1.40), encoded by PAA_RS00290. KEGG R00200.
- 2-Phospho-D-glycerate <=> H2O + Phosphoenolpyruvate in the cytosol. 2-phospho-D-glycerate hydro-lyase (phosphoenolpyruvate-forming) (EC 4.2.1.11), encoded by PAA_RS00280. KEGG R00658.
- NAD + Phosphate + Glyceraldehyde3-phosphate <=> NADH + H+ + 1,3-Bisphospho-D-glycerate in the cytosol. D-Glyceraldehyde-3-phosphate:NAD+ oxidoreductase(phosphorylating) (EC 1.2.1.12, 1.2.1.59), encoded by PAA_RS02355. KEGG R01061.
- ATP + 3-Phosphoglycerate <=> ADP + 1,3-Bisphospho-D-glycerate in the cytosol. ATP:3-phospho-D-glycerate 1-phosphotransferase (EC 2.7.2.3), encoded by PAA_RS02360. KEGG R01512.
- Glyceraldehyde3-phosphate <=> Glycerone-phosphate in the cytosol. D-glyceraldehyde-3-phosphate aldose-ketose-isomerase (EC 5.3.1.1), encoded by PAA_RS02375. KEGG R01015.
- Acetyl-CoA + Dihydrolipoamide <=> CoA + S-Acetyldihydrolipoamide in the cytosol. acetyl-CoA:enzyme N6-(dihydrolipoyl)lysine S-acetyltransferase (EC 2.3.1.12), encoded by PAA_RS03285. KEGG R02569.
- Lipoamide + 2-Hydroxyethyl-ThPP <=> TPP + S-Acetyldihydrolipoamide in the cytosol. 2-(alpha-Hydroxyethyl)thiamine diphosphate:lipoamide (EC 1.2.4.1), encoded by PAA_RS03275 and PAA_RS03280. KEGG R03270.
- Pyruvate + TPP + H+ => CO2 + 2-Hydroxyethyl-ThPP in the cytosol. pyruvate:thiamin diphosphate acetaldehydetransferase (decarboxylating) (EC 1.2.4.1, 2.2.1.6, 4.1.1.1), encoded by PAA_RS03275 and PAA_RS03280. KEGG R00014.
- 2-Phospho-D-glycerate <=> 3-Phosphoglycerate in the cytosol. 2-Phospho-D-glycerate 2,3-phosphomutase (EC 5.4.2.1, 5.4.2.11, 5.4.2.12), encoded by PAA_RS00285. KEGG R01518.
- D-glucose-6-phosphate <=> beta-D-Glucose 6-phosphate in the cytosol. alpha-D-Glucose 6-phosphate ketol-isomerase (EC 5.1.3.15, 5.3.1.9), encoded by PAA_RS00810. KEGG R02739.
- beta-D-Glucose 6-phosphate <=> D-fructose-6-phosphate in the cytosol. beta-D-Glucose 6-phosphate ketol-isomerase (EC 5.3.1.9), encoded by PAA_RS00810. KEGG R03321.
- NADPH + Acetate + 2 H+ => H2O + NADP + Acetaldehyde in the cytosol. Acetaldehyde:NADP+ oxidoreductase (EC 1.2.1.3, 1.2.1.4, 1.2.1.5), no gene assigned. KEGG R00711.